# Valine, leucine and isoleucine biosynthesis - Flavobacterium commune
KEGG pathway fcm00290
Organism: Flavobacterium commune (Prokaryotes > Bacteria > Bacteroidota > Flavobacterium)
Genes are placed on KEGG's reference pathway by orthology. The organism may not use every step.
Class: Metabolism > Amino acid metabolism

Valine/isoleucine biosynthesis, pyruvate => valine / 2-oxobutanoate => isoleucine (module M00019, complete in this genome):
1) Pyruvate => (S)-2-Acetolactate. (S)-2-Acetolactate + CO2 <=> 2 Pyruvate (R00226, EC 2.2.1.6). Catalysed by acetolactate synthase I/II/III large subunit: BIW12_14340; acetolactate synthase I/III small subunit: BIW12_14345.
2) (S)-2-Acetolactate <=> 3-Hydroxy-3-methyl-2-oxobutanoic acid (R05071, EC 1.1.1.86). Catalysed by ketol-acid reductoisomerase: BIW12_14350.
3) 3-Hydroxy-3-methyl-2-oxobutanoic acid <=> (R)-2,3-Dihydroxy-3-methylbutanoate. (R)-2,3-Dihydroxy-3-methylbutanoate + NADP+ <=> 3-Hydroxy-3-methyl-2-oxobutanoic acid + NADPH + H+ (R04440, EC 1.1.1.86). Catalysed by ketol-acid reductoisomerase: BIW12_14350.
  Alternative to steps 2-3: (S)-2-Acetolactate => (R)-2,3-Dihydroxy-3-methylbutanoate. (R)-2,3-Dihydroxy-3-methylbutanoate + NADP+ <=> (S)-2-Acetolactate + NADPH + H+ (R04439, EC 1.1.1.86). Catalysed by ketol-acid reductoisomerase: BIW12_14350.
4) (R)-2,3-Dihydroxy-3-methylbutanoate => 3-Methyl-2-oxobutanoic acid. (R)-2,3-Dihydroxy-3-methylbutanoate <=> 3-Methyl-2-oxobutanoic acid + H2O (R04441, EC 4.2.1.9). Catalysed by dihydroxy-acid dehydratase: BIW12_04345, BIW12_14335.
5) 3-Methyl-2-oxobutanoic acid => L-Valine. L-Valine + 2-Oxoglutarate <=> 3-Methyl-2-oxobutanoic acid + L-Glutamate (R01214, EC 2.6.1.42). Catalysed by branched-chain amino acid aminotransferase: BIW12_01420, BIW12_01630.
6) New starting compound: 2-Oxobutanoate => (S)-2-Aceto-2-hydroxybutanoate. Pyruvate + 2-Oxobutanoate <=> (S)-2-Aceto-2-hydroxybutanoate + CO2 (R08648, EC 2.2.1.6). Catalysed by acetolactate synthase I/II/III large subunit: BIW12_14340; acetolactate synthase I/III small subunit: BIW12_14345.
7) (S)-2-Aceto-2-hydroxybutanoate <=> (R)-3-Hydroxy-3-methyl-2-oxopentanoate (R05069, EC 1.1.1.86). Catalysed by ketol-acid reductoisomerase: BIW12_14350.
8) (R)-3-Hydroxy-3-methyl-2-oxopentanoate <=> (R)-2,3-Dihydroxy-3-methylpentanoate. (R)-2,3-Dihydroxy-3-methylpentanoate + NADP+ <=> (R)-3-Hydroxy-3-methyl-2-oxopentanoate + NADPH + H+ (R05068, EC 1.1.1.86). Catalysed by ketol-acid reductoisomerase: BIW12_14350.
9) (R)-2,3-Dihydroxy-3-methylpentanoate => (S)-3-Methyl-2-oxopentanoic acid. (R)-2,3-Dihydroxy-3-methylpentanoate <=> (S)-3-Methyl-2-oxopentanoic acid + H2O (R05070, EC 4.2.1.9). Catalysed by dihydroxy-acid dehydratase: BIW12_04345, BIW12_14335.
10) (S)-3-Methyl-2-oxopentanoic acid => L-Isoleucine. L-Isoleucine + 2-Oxoglutarate <=> (S)-3-Methyl-2-oxopentanoic acid + L-Glutamate (R02199, EC 2.6.1.42). Catalysed by branched-chain amino acid aminotransferase: BIW12_01420, BIW12_01630.

Isoleucine biosynthesis, pyruvate => 2-oxobutanoate (module M00535, complete in this genome):
1) Pyruvate => (R)-2-Methylmalate. Acetyl-CoA + Pyruvate + H2O <=> (R)-2-Methylmalate + CoA (R07399, EC 2.3.3.21). Catalysed by (R)-citramalate synthase: BIW12_04755.
2) (R)-2-Methylmalate => 2-Methylmaleate. (R)-2-Methylmalate <=> 2-Methylmaleate + H2O (R03896, EC 4.2.1.35). Catalysed by 3-isopropylmalate/(R)-2-methylmalate dehydratase large subunit: BIW12_04745; 3-isopropylmalate/(R)-2-methylmalate dehydratase small subunit: BIW12_04750.
3) 2-Methylmaleate => D-erythro-3-Methylmalate. 2-Methylmaleate + H2O <=> D-erythro-3-Methylmalate (R03898, EC 4.2.1.35). Catalysed by 3-isopropylmalate/(R)-2-methylmalate dehydratase large subunit: BIW12_04745; 3-isopropylmalate/(R)-2-methylmalate dehydratase small subunit: BIW12_04750.
4) D-erythro-3-Methylmalate => 2-Oxobutanoate. 2-Oxobutanoate + CO2 + NADH + H+ <=> D-erythro-3-Methylmalate + NAD+ (R00994, EC 1.1.1.85). Catalysed by 3-isopropylmalate dehydrogenase: BIW12_04760, BIW12_14330.

Leucine biosynthesis, 2-oxoisovalerate => 2-oxoisocaproate (module M00432, complete in this genome):
1) 3-Methyl-2-oxobutanoic acid + Acetyl-CoA => alpha-Isopropylmalate. alpha-Isopropylmalate + CoA <=> Acetyl-CoA + 3-Methyl-2-oxobutanoic acid + H2O (R01213, EC 2.3.3.13). Catalysed by 2-isopropylmalate synthase: BIW12_14325.
2) alpha-Isopropylmalate <=> (2R,3S)-3-Isopropylmalate. alpha-Isopropylmalate <=> 2-Isopropylmaleate + H2O (R03968, EC 4.2.1.33). Catalysed by 3-isopropylmalate/(R)-2-methylmalate dehydratase large subunit: BIW12_04745; 3-isopropylmalate/(R)-2-methylmalate dehydratase small subunit: BIW12_04750. Then: (2R,3S)-3-Isopropylmalate <=> 2-Isopropylmaleate + H2O (R04001, EC 4.2.1.33). Catalysed by 3-isopropylmalate/(R)-2-methylmalate dehydratase large subunit: BIW12_04745; 3-isopropylmalate/(R)-2-methylmalate dehydratase small subunit: BIW12_04750.
3) (2R,3S)-3-Isopropylmalate => 4-Methyl-2-oxopentanoate. (2R,3S)-3-Isopropylmalate + NAD+ <=> (2S)-2-Isopropyl-3-oxosuccinate + NADH + H+ (R04426, EC 1.1.1.85). Catalysed by 3-isopropylmalate dehydrogenase: BIW12_04760, BIW12_14330. Then: 4-Methyl-2-oxopentanoate + CO2 <=> (2S)-2-Isopropyl-3-oxosuccinate (R01652). Non-enzymatic.

Further reactions:
  L-Threonine => 2-Oxobutanoate. L-Threonine <=> 2-Oxobutanoate + Ammonia (R00996, EC 4.3.1.19). Catalysed by threonine dehydratase: BIW12_10680.
  L-Leucine <=> 4-Methyl-2-oxopentanoate. L-Leucine + 2-Oxoglutarate <=> 4-Methyl-2-oxopentanoate + L-Glutamate (R01090, EC 2.6.1.42). Catalysed by branched-chain amino acid aminotransferase: BIW12_01420, BIW12_01630.

Modules complete in this genome:
  Valine/isoleucine biosynthesis, pyruvate => valine / 2-oxobutanoate => isoleucine (M00019)
  Isoleucine biosynthesis, pyruvate => 2-oxobutanoate (M00535)
  Isoleucine biosynthesis, threonine => 2-oxobutanoate => isoleucine (M00570)
  Leucine biosynthesis, 2-oxoisovalerate => 2-oxoisocaproate (M00432)
